L-valine biosynthesis in Corynebacterium halotolerans YIM 70093 = DSM 44683

Class: Amino-acid biosynthesis. Proteins placed by automatic annotation (unreviewed entries).

Sub-pathway: L-valine from pyruvate
Step 1 of 4: acetolactate synthase (EC 2.2.1.6). Genes: A605_06465 (M1MX15), ilvH (A605_06470, M1NXS1)
  2 pyruvate + H(+) = (2S)-2-acetolactate + CO2 [RHEA:25249]
Step 2 of 4: ketol-acid reductoisomerase (NADP(+)) (EC 1.1.1.86); ketol-acid reductoisomerase [NAD(P)(+)] (EC 1.1.1.383). Genes: ilvC (A605_06475, M1P6L1)
  (2R)-2,3-dihydroxy-3-methylbutanoate + NADP(+) = (2S)-2-acetolactate + NADPH + H(+) [RHEA:22068]
  (2R,3R)-2,3-dihydroxy-3-methylpentanoate + NADP(+) = (S)-2-ethyl-2-hydroxy-3-oxobutanoate + NADPH + H(+) [RHEA:13493]
Step 3 of 4: dihydroxy-acid dehydratase (EC 4.2.1.9). Genes: ilvD (A605_11735, M1P0N7)
  (2R)-2,3-dihydroxy-3-methylbutanoate = 3-methyl-2-oxobutanoate + H2O [RHEA:24809]
  (2R,3R)-2,3-dihydroxy-3-methylpentanoate = (S)-3-methyl-2-oxopentanoate + H2O [RHEA:27694]
Step 3 of 4: dihydroxy-acid dehydratase (EC 4.2.1.9). Genes: ilvD (A605_06450, M1P6K6)
  (2R,3R)-2,3-dihydroxy-3-methylpentanoate = (S)-3-methyl-2-oxopentanoate + H2O [RHEA:27694]
  (2R)-2,3-dihydroxy-3-methylbutanoate = 3-methyl-2-oxobutanoate + H2O [RHEA:24809]
Step 4 of 4: branched-chain-amino-acid transaminase (EC 2.6.1.42). Genes: A605_09655 (M1NNK9)
  L-leucine + 2-oxoglutarate = 4-methyl-2-oxopentanoate + L-glutamate [RHEA:18321]
  L-valine + 2-oxoglutarate = 3-methyl-2-oxobutanoate + L-glutamate [RHEA:24813]
  L-isoleucine + 2-oxoglutarate = (S)-3-methyl-2-oxopentanoate + L-glutamate [RHEA:24801]
